Organism: Callithrix jacchus

Receptors in cell-cell communication lists:
FGFR1: listed by ConnectomeDB2025; inferred from the human pair; PMID 16597617
FGFR2: listed by ConnectomeDB2025; inferred from the human pair; PMID 16597617, 7687739
NRP1: listed by ConnectomeDB2025; inferred from the human pair; PMID 15695515

Ligand: FGF7